One subsystem of EMBL GEMs Dietzia alimentaria 72, a genome-scale metabolic model of Dietzia alimentaria 72: 3 reactions and 5 genes.
The model file names no subsystems; reactions are grouped by the subsystem or pathway that their identifiers have in BiGG, VMH, KEGG or MetaCyc, so a group may be only a fragment of its pathway.

reaction | equation | compartment | EC | gene rule | PMID
Fatty acid  CoA ligase  hexadecanoate | ATP + Coenzyme A + Hexadecanoate (n-C16:0) -> AMP + Palmitoyl-CoA (n-C16:0CoA) + Diphosphate | cytosol | 6.2.1.3 | WP_010540565.1 or WP_010540926.1 or WP_010542291.1 or WP_029458462.1 or WP_050815254.1 | -
Fatty acid  CoA ligase  hexadecenoate | ATP + Coenzyme A + Hexadecenoate (n-C16:1) -> AMP + Hexadecenoyl-CoA (n-C16:1CoA) + Diphosphate | cytosol | - | WP_010540926.1 or WP_010542291.1 or WP_029458462.1 | -
Fatty acid  CoA ligase  octadecenoate | ATP + Coenzyme A + Octadecenoate (n-C18:1) -> AMP + Octadecenoyl-CoA (n-C18:1CoA) + Diphosphate | cytosol | - | WP_010540926.1 or WP_010542291.1 or WP_029458462.1 | -

Subsystem: Fatty acid activation